# Glutathione metabolism - Vibrio neptunius
KEGG pathway vnp00480
Organism: Vibrio neptunius (Prokaryotes > Bacteria > other Gammaproteobacteria > Vibrio)
Projected from a reference pathway through KEGG orthologs, so not all of it need apply to this organism.
Class: Metabolism > Metabolism of other amino acids

Glutathione biosynthesis, glutamate => glutathione (module M00118, complete in this genome):
(1) L-Glutamate => gamma-L-Glutamyl-L-cysteine. ATP + L-Glutamate + L-Cysteine <=> ADP + Orthophosphate + gamma-L-Glutamyl-L-cysteine (R00894, EC 6.3.2.2). Catalysed by glutamate---cysteine ligase: gshA (KW548_16220).
(2) gamma-L-Glutamyl-L-cysteine => Glutathione. ATP + gamma-L-Glutamyl-L-cysteine + Glycine <=> ADP + Orthophosphate + Glutathione (R00497, EC 6.3.2.3). Catalysed by glutathione synthase: gshB (KW548_04010), gshB (KW548_13130).

Further reactions:
- 5-Oxoproline => L-Glutamate. ATP + 5-Oxoproline + 2 H2O <=> ADP + Orthophosphate + L-Glutamate (R00251, EC 3.5.2.9). Catalysed by 5-oxoprolinase (ATP-hydrolysing) subunit A: KW548_24055.
- NADPH + Glutathione disulfide => NADP+ + Glutathione. 2 Glutathione + NADP+ <=> Glutathione disulfide + NADPH + H+ (R00115, EC 1.8.1.7). Catalysed by glutathione reductase (NADPH): gorA (KW548_02510).
- Glutathione => Cys-Gly + L-Glutamate. Glutathione + H2O <=> Cys-Gly + L-Glutamate (R00494, EC 3.4.19.13). Catalysed by gamma-glutamyltranspeptidase / glutathione hydrolase: ggt (KW548_02550).
- Cys-Gly => Glycine + L-Cysteine. Cys-Gly + H2O <=> L-Cysteine + Glycine (R00899, EC 3.4.11.1, 3.4.11.2, 3.4.11.23, 3.4.13.-). Catalysed by leucyl aminopeptidase: pepA (KW548_16365); aminopeptidase N: pepN (KW548_10705); dipeptidase D: KW548_05295; PepB aminopeptidase: pepB (KW548_15440).
- Glutathione + L-Amino acid => (5-L-Glutamyl)-L-amino acid + Cys-Gly. Glutathione + L-Amino acid <=> Cys-Gly + (5-L-Glutamyl)-L-amino acid (R01262, EC 2.3.2.2). Catalysed by gamma-glutamyltranspeptidase / glutathione hydrolase: ggt.
- RX + Glutathione => R-S-Glutathione. RX + Glutathione <=> Halide + R-S-Glutathione (R03522, EC 2.5.1.18). Catalysed by glutathione S-transferase: KW548_11505, KW548_21805, KW548_22825.
- R-S-Glutathione => R-S-Cysteinylglycine + L-Glutamate. R-S-Glutathione + H2O <=> R-S-Cysteinylglycine + L-Glutamate (R03916, EC 2.3.2.2). Catalysed by gamma-glutamyltranspeptidase / glutathione hydrolase: ggt.
- R-S-Cysteinylglycine => S-Substituted L-cysteine + Glycine. R-S-Cysteinylglycine + H2O <=> S-Substituted L-cysteine + Glycine (R04951, EC 3.4.11.1, 3.4.11.2, 3.4.11.23, 3.4.13.-). Catalysed by leucyl aminopeptidase: pepA; aminopeptidase N: pepN; dipeptidase D: KW548_05295; PepB aminopeptidase: pepB.
- Glutathione => Glutathione disulfide. 2 Glutathione + ROOH <=> Glutathione disulfide + H2O + ROH (R12578, EC 1.11.1.27). Catalysed by glutathione-dependent peroxiredoxin: KW548_03055; glutaredoxin/glutathione-dependent peroxiredoxin: KW548_20075.
- NADP+ => NADPH. Isocitrate + NADP+ <=> 2-Oxoglutarate + CO2 + NADPH + H+ (R00267, EC 1.1.1.42). Catalysed by isocitrate dehydrogenase: KW548_07535.
- NADP+ => NADPH. 6-Phospho-D-gluconate + NADP+ <=> D-Ribulose 5-phosphate + CO2 + NADPH + H+ (R01528, EC 1.1.1.44). Catalysed by 6-phosphogluconate dehydrogenase: gnd (KW548_23110).
- NADP+ => NADPH. beta-D-Glucose 6-phosphate + NADP+ <=> D-Glucono-1,5-lactone 6-phosphate + NADPH + H+ (R02736, EC 1.1.1.363, 1.1.1.49). Catalysed by glucose-6-phosphate 1-dehydrogenase: zwf (KW548_23120).

Compounds on the reference map, across all species:
NADPH; NADP+; Acetyl-CoA; L-Glutamate; Glycine; Glutathione; Ascorbate; L-Ornithine; L-Cysteine; Glutathione disulfide; Putrescine; L-Amino acid; Spermidine; gamma-L-Glutamyl-L-cysteine; Spermine; RX; Cys-Gly; Cadaverine; 5-Oxoproline; Trypanothione; R-S-Glutathione; Trypanothione disulfide; Bis-gamma-glutamylcystine; (5-L-Glutamyl)-L-amino acid; Dehydroascorbate; S-Substituted L-cysteine; S-Substituted N-acetyl-L-cysteine; R-S-Cysteinylglycine; Glutathionylspermidine; Glutathionylspermine; Bis(glutathionyl)spermine; Bis(glutathionyl)spermine disulfide; Aminopropylcadaverine; Glutathionylaminopropylcadaverine; Homotrypanothione; Homotrypanothione disulfide; Tryparedoxin; Tryparedoxin disulfide

Modules complete in this genome:
- Glutathione biosynthesis, glutamate => glutathione (M00118)

Related pathways:
- Arginine biosynthesis; Alanine, aspartate and glutamate metabolism; Cysteine and methionine metabolism; Taurine and hypotaurine metabolism; Cyanoamino acid metabolism
